A KEGG organism pathway
Organism: Thiovibrio sp. Mzg5
Genes are placed on KEGG's reference pathway by orthology. The organism may not use every step.
Only part of this genome's gene assignments is listed here.

Reactions
* Acetate <=> Acetyl-CoA. ATP + Acetate + CoA <=> AMP + Diphosphate + Acetyl-CoA (R00235, EC 6.2.1.1). Catalysed by acetyl-CoA synthetase: acsA (MDB5_18570).
* D-Fructose 6-phosphate => D-Fructose 1,6-bisphosphate. ATP + D-Fructose 6-phosphate <=> ADP + D-Fructose 1,6-bisphosphate (R00756, EC 2.7.1.11). Catalysed by ATP-dependent phosphofructokinase / diphosphate-dependent phosphofructokinase: pfk-1 (MDB5_12370).

Name of this pathway: Methane metabolism - Thiovibrio sp. Mzg5
KEGG pathway thiv00680
Class: Metabolism > Energy metabolism
